# Aminobenzoate degradation - Desulfovibrio fairfieldensis
KEGG pathway dfi00627
Organism: Desulfovibrio fairfieldensis (Prokaryotes > Bacteria > Thermodesulfobacteriota > Desulfovibrio)
Genes are placed on KEGG's reference pathway by orthology. The organism may not use every step.
Class: Metabolism > Xenobiotics biodegradation and metabolism

Reactions
* Phenol => 4-Hydroxybenzoate. 4-Hydroxybenzoate <=> Phenol + CO2 (R01238, EC 4.1.1.61). Catalysed by flavin prenyltransferase: AXF13_14505.
* Benzamide => Benzoate. Benzamide + H2O <=> Benzoate + Ammonia (R05590, EC 3.5.1.4). Catalysed by amidase: AXF13_12155.
* Gallate => 1,2,3-Trihydroxybenzene. Gallate <=> 1,2,3-Trihydroxybenzene + CO2 (R03247, EC 4.1.1.59). Catalysed by gallate decarboxylase subunit D: AXF13_07220.
